# Kif5c
Organism: Mus musculus (translated from human by orthology)
Identifier: P28738
Protein name: Kinesin heavy chain isoform 5C

Regulation collected from pathway and interaction resources:
- Grip1 (Glutamate receptor-interacting protein 1) activates Kif5c [SIGNOR; PMID 31757889]
- Hap1 (Huntingtin-associated protein 1) activates Kif5c [SIGNOR; PMID 31757889]
- Ar (Androgen receptor) regulates transcription of Kif5c [HTRIdb; PMID 20610535]
- Phosphorylation at Ser176 by Mapk10 [PhosphoSite]
- Binding partners, no direction known: Csnk2a1 [IntAct, Lit-BM-17, SPIKE; PMID 19011756]; Csnk2a2 [IntAct, Lit-BM-17, SPIKE; PMID 19011756]; Snapin [HPRD, SPIKE; PMID 16169070]; Ywhag [HINT, HPRD, IntAct, SPIKE; PMID 17353931, 33961781, 35271311, 36931259, 15324660, 17145710]; Ywhaq [HINT, IntAct, SPIKE; PMID 17353931, 33961781, 17145710]